A KEGG organism pathway
Organism: Thiolapillus brandeum (Prokaryotes > Bacteria > other Gammaproteobacteria > Thiolapillus)
Derived from the reference map by orthology, which does not show that the pathway is active here.

Genes:
  secY (TBH_C0320): preprotein translocase subunit SecY [K03076]
  secE (TBH_C0287): preprotein translocase subunit SecE [K03073]
  TBH_C1213: preprotein translocase subunit SecG [K03075]
  TBH_C1204: preprotein translocase subunit SecD [K03072]
  TBH_C1205: preprotein translocase subunit SecF [K03074]
  TBH_C1203: preprotein translocase subunit YajC [K03210]
  TBH_C2860: preprotein translocase subunit YidC [K03217]
  secA (TBH_C0568): preprotein translocase subunit SecA [K03070; EC 7.4.2.8]
  secB (TBH_C0337): preprotein translocase subunit SecB [K03071]
  TBH_C1603: signal recognition particle subunit SRP54 [K03106; EC 3.6.5.4]
  TBH_C2044: signal recognition particle-docking protein FtsY [K03110]
  tatA (TBH_C0713): twin-arginine translocation system component TatA [K03116]
  tatB (TBH_C0714): twin-arginine translocation system component TatB [K03117]
  TBH_C0715: twin-arginine translocation system component TatC [K03118]
  TBH_C0851: signal peptidase I [K03100; EC 3.4.21.89]
  TBH_C1127: signal peptidase I [K03100; EC 3.4.21.89]
  TBH_C1032: signal peptidase II [K03101; EC 3.4.23.36]
  TBH_C0767: hypothetical protein [K13280; EC 3.4.21.89]

The pathway described above: Protein export - Thiolapillus brandeum
KEGG pathway tbn03060
Class: Genetic Information Processing > Folding, sorting and degradation

The protein export is the active transport of proteins from the cytoplasm to the exterior of the cell, or to the periplasmic compartment in Gram-negative bacteria. The sec dependent pathway is the general protein export system that transports newly synthesized proteins into or across the cell membrane. The translocation channel is formed from a conserved trimeric membrane protein complex, called the Sec61/SecY complex. The twin-arginine translocation (Tat) pathway is another protein transport system that transports folded proteins in bacteria, archaea, and chloroplasts. Many Tat systems comprise three functionally different membrane proteins, TatA, TatB, and TatC, but TatA and TatE seem to have overlapping functions, with TatA having by far the more important role.
